Carbohydrate-active enzymes of one genome, by CAZy family (locus or protein name [GenBank protein]).
Glycoside Hydrolases (GH) in 18 proteins; GlycosylTransferases (GT) in 35 proteins; Carbohydrate Esterases (CE) in 1 proteins; Carbohydrate-Binding Modules (CBM) in 7 proteins

GH3 (1): DWG18_08370 [AXK72294.1]
GH13 (3): DWG18_14515 [AXK73371.1]; DWG18_14540 [AXK73376.1]; DWG18_14550 [AXK73378.1]
GH15 (1): DWG18_01010 [AXK71004.1]
GH19 (1): DWG18_14565 [AXK73381.1]
GH23 (3): DWG18_03590 [AXK71463.1]; DWG18_15040 [AXK73753.1]; DWG18_11235 [AXK73675.1]
GH23+CBM50 (2): DWG18_08635 [AXK73631.1]; DWG18_06300 [AXK73591.1]
GH73 (1): DWG18_02605 (FlgJ) [AXK71290.1]
GH97 (1): DWG18_14530 [AXK73374.1]
GH103 (1): DWG18_12085 (MltB) [AXK72943.1]
GH176 (1): DWG18_13065 [AXK73117.1]
GHnc (2): DWG18_12265 [AXK72977.1]; DWG18_08470 (MltG) [AXK72314.1]
GT2 (12): DWG18_14715 [AXK73745.1]; DWG18_00875 [AXK70981.1]; DWG18_00870 [AXK70980.1]; DWG18_00630 [AXK70940.1]; DWG18_02980 [AXK71355.1]; DWG18_08080 (PgaC) [AXK72243.1]; DWG18_00360 [AXK70890.1]; DWG18_12945 [AXK73093.1]; DWG18_00860 [AXK70978.1]; DWG18_12700 [AXK73050.1]; DWG18_14710 [AXK73408.1]; DWG18_00395 [AXK70896.1]
GT2+GTnc (1): DWG18_01425 [AXK71076.1]
GT4 (5): DWG18_14720 [AXK73409.1]; DWG18_00880 [AXK70982.1]; DWG18_10470 [AXK72654.1]; DWG18_13060 [AXK73116.1]; DWG18_00865 [AXK70979.1]
GT9 (1): DWG18_08600 [AXK73630.1]
GT19 (1): DWG18_04225 [AXK71574.1]
GT20 (1): DWG18_01005 (OtsA) [AXK73488.1]
GT28 (1): DWG18_00785 (MurG) [AXK73482.1]
GT30 (1): DWG18_10455 [AXK72651.1]
GT41 (1): DWG18_09980 [AXK72568.1]
GT51 (5): DWG18_01430 (MrcB) [AXK71077.1]; DWG18_01750 [AXK71134.1]; DWG18_06030 (PbpC) [AXK71888.1]; DWG18_02975 [AXK71354.1]; DWG18_14635 [AXK73395.1]
GT119 (2): DWG18_00780 (FtsW) [AXK70966.1]; DWG18_15020 [AXK73752.1]
GT121 (1): DWG18_10465 [AXK72653.1]
GTnc (2): DWG18_00355 [AXK70889.1]; DWG18_00625 [AXK73478.1]
CE11 (1): DWG18_00815 [AXK70972.1]
CBM48+GH13 (1): DWG18_14535 [AXK73375.1]
CBM50 (4): DWG18_09130 [AXK72416.1]; DWG18_13785 [AXK73244.1]; DWG18_11915 [AXK73692.1]; DWG18_14685 [AXK73744.1]

The entry described above is Lysobacter sp. TY2-98.